Organism: Asparagus officinalis
Source: MapMan bin assignment (PLAZA 5.0)

Genes assigned to this bin (3):
- evm.TU.AsparagusV1_01.492.V1.1
- evm.TU.AsparagusV1_08.210.V1.1
- evm.TU.AsparagusV1_08.2564.V1.1

MapMan bin: Lipid metabolism > glycerolipid biosynthesis > phosphatidylglycerol > CDP-diacylglycerol synthase
Identifier: 5.2.7.1
Parent bin: Lipid metabolism > glycerolipid biosynthesis > phosphatidylglycerol
